L-phenylalanine degradation in Clupea harengus

Class: Amino-acid degradation. Proteins placed by automatic annotation (unreviewed entries).

Sub-pathway: acetoacetate and fumarate from L-phenylalanine
Step 1 of 6: phenylalanine 4-monooxygenase (EC 1.14.16.1). Genes: pah (A0A6P3W1L0)
  (6R)-L-erythro-5,6,7,8-tetrahydrobiopterin + L-phenylalanine + O2 = (4aS,6R)-4a-hydroxy-L-erythro-5,6,7,8-tetrahydrobiopterin + L-tyrosine [RHEA:20273]
Step 2 of 6: tyrosine transaminase (EC 2.6.1.5); aromatic-amino-acid transaminase (EC 2.6.1.57). Genes: tat (A0A6P3VX52)
  L-tyrosine + 2-oxoglutarate = 3-(4-hydroxyphenyl)pyruvate + L-glutamate [RHEA:15093]
Step 5 of 6: maleylacetoacetate isomerase (EC 5.2.1.2). Genes: gstz1 (A0A6P8FMJ6)
  4-maleylacetoacetate = 4-fumarylacetoacetate [RHEA:14817]
Step 5 of 6: maleylacetoacetate isomerase (EC 5.2.1.2); glutathione transferase (EC 2.5.1.18). Genes: gstz1 (A0A6P3VX62)
  4-maleylacetoacetate = 4-fumarylacetoacetate [RHEA:14817]
  RX + glutathione = an S-substituted glutathione + a halide anion + H(+) [RHEA:16437]
Step 6 of 6: fumarylacetoacetase (EC 3.7.1.2). Genes: fah (A0A6P3VHZ9)
  4-fumarylacetoacetate + H2O = acetoacetate + fumarate + H(+) [RHEA:10244]
